Fluorobenzoate degradation - Glutamicibacter arilaitensis
KEGG pathway aai00364
Organism: Glutamicibacter arilaitensis (Prokaryotes > Bacteria > Actinomycetota > Glutamicibacter)
Derived from the reference map by orthology, which does not show that the pathway is active here.
Class: Metabolism > Xenobiotics biodegradation and metabolism

Reactions:
3-Fluorocatechol => 2-Fluoro-cis,cis-muconate. 3-Fluorocatechol + Oxygen <=> 2-Fluoro-cis,cis-muconate (R08114, EC 1.13.11.1). Catalysed by catechol 1,2-dioxygenase: catA (AARI_33100).
4-Fluorocatechol => 3-Fluoro-cis,cis-muconate. 4-Fluorocatechol + Oxygen <=> 3-Fluoro-cis,cis-muconate (R08115, EC 1.13.11.1). Catalysed by catechol 1,2-dioxygenase: catA.
